Exchange and demand reactions in Nocardiopsis chromatogenes YIM 90109
Subsystem of EMBL GEMs Nocardiopsis chromatogenes YIM 90109, a genome-scale metabolic model of Nocardiopsis chromatogenes YIM 90109. It holds 177 reactions.

Boundary reactions, extracellular space, both ways: D-Glucose; H2O; H+; 2 Hydroxymethyl phenol; 2-Phosphoglycolate; L-Leucine; 3 Hydroxyphenylacetic acid; 3-Methylbutanoic acid; 4-Aminobenzoate; 4-Hydroxybenzoate; L-Alanine; Chloride; 5-Methylthio-D-ribose; Dextrin; Starch; L-Arabinose; L Arabinitol; 4-Aminobutanoate; Acetoacetate; Acetaldehyde; N-Acetyl-D-glucosamine; Acetate; Choline; Phosphate; Acetyl-cystine-bimane; Adenosine; Inosine; Ammonium; Adenine; Acetamide; Agmatine; 2-Oxoglutarate; D-Alanyl-D-alanine; D-Alanine; L-Glutamine; Glycine; L-Threonine; L-Arginine; Allantoin; Cys-Gly; Maltose; D Arabinose; Fe3+; L-Lysine; Ornithine; L-Aspartate; Arsenite; Arsenate; Potassium; L-Proline; Beta-Alanine; Cellobiose; Methanol; Bimane; Butanol; Butyrate (n-C4:0); Benzyl alcohol; Benzoate; Calcium; Citrate; Magnesium; Mn2+; Co2+; Zinc; Succinate; Formate; CO2; Cytosine; Cu2+; O2; L-Glutamate; Cytidine; Diacetyl; Deoxyadenosine; Decanoate (n-C10:0); Deoxycytidine; 2-Dehydro-3-deoxy-D-gluconate; Dihydroxyacetone; Dimethyl sulfide; Dimethyl sulfoxide; D-Serine; Deoxyuridine; D-Galacturonate; Ethanolamine; Ethanol; H2; Fe2+; Enterochelin; D-Fructose; Sn-Glycero-3-phosphoethanolamine; Glycerophosphoglycerol; Glycerophosphoserine; D-Galactose; D-Gluconate; D Gluconate; D-Glucarate; D-Glucuronate; Beta-1,3/1,4-glucan (Barley, n=6, Glc beta1->3,4 Glc); Beta-1,3/1,4-glucan (Barley, n=4, Glc beta1->3,4 Glc); Glycerol 3-phosphate; D-Glyceraldehyde; Glycine betaine; Glycerol; Guanosine; Guanine; Hydrogen sulfide; 3-hydroxycinnamic acid; Protoheme; Hexanesulfonate; L-Histidine; 4-Hydroxyphenylacetate; 3-(3-hydroxy-phenyl)propionate; Hypoxanthine; Taurine; Isocitrate; L-Isoleucine; Myo-Inositol; Alpha L Arabinan; Lactose; Laminaribiose; D-Malate; Maltoheptaose; Two linked disacharide pentapeptide murein units (uncrosslinked, middle of chain); Two disacharide linked murein units, pentapeptide crosslinked tetrapeptide (A2pm->D-ala) (middle of chain); Two disacharide linked murein units, pentapeptide corsslinked tripeptide (A2pm->A2pm) (middle of chain); Three linked disacharide pentapeptide murein units (uncrosslinked, middle of chain); Three disacharide linked murein units (pentapeptide crosslinked tetrapeptide (A2pm->D-ala) tetrapeptide corsslinked tetrapeptide (A2pm->D-ala)) (middle of chain); L-Methionine; Undecaprenyl-diphospho-N-acetylmuramoyl-(N-acetylglucosamine)-L-ala-D-glu-meso-2,6-diaminopimeloyl-D-ala-D-ala; Undecaprenyl diphosphate; Methanesulfonate; NMN; Nitrite; N Ribosylnicotinamide C11H15N2O5; Nitrate; Uridine; Undecaprenyl diphosphate galactose-rhamnose-mannose-abequose-acetyl; Octanoate (n-C8:0); Phenylacetic acid; Phthiocerol dimycocerosate A (Mtb); (R)-Pantothenate; Propionate (n-C3:0); L-Prolinylglycine; Putrescine; Pyruvate; Sulfate; Urate; L-Valine; Raffinose; Ribitol.

Boundary reactions, extracellular space, both ways: Spermidine; Urea; D-Ribose; L-Rhamnose; Salmochelin-S4; Salicin; Shikimate; Sulfur; Sucrose; Thymidine; Toluene; Trehalose; Uracil; Vanillate; Xanthine; Xanthosine; Xylan (12 backbone units, 3 glcur side chain); Xylan (4 backbone units, 1 glcur side chain); Xylan (8 backbone units, 2 glcur side chain); Xylotriose; D-Xylose; Xylobiose.

Boundary reactions, cytosol, leaves the system: 4-Hydroxy-benzyl alcohol; 5'-deoxyribose; Aminoacetaldehyde; Lipoate (protein bound); Siroheme.